One subsystem of EMBL GEMs Euryhalocaulis caribicus JL2009, a genome-scale metabolic model of Euryhalocaulis caribicus JL2009: 15 reactions and 13 genes.
The model file names no subsystems; reactions are grouped by the subsystem or pathway that their identifiers have in BiGG, VMH, KEGG or MetaCyc, so a group may be only a fragment of its pathway.

1. Alcohol dehydrogenase (ethanol, NADP), EC 1.1.1.1, 1.1.1.184, 1.1.1.2
   Ethanol + Nicotinamide adenine dinucleotide phosphate <-> Acetaldehyde + H+ + Nicotinamide adenine dinucleotide phosphate - reduced  (cytosol)
   Genes: WP_022697357.1

2. Enolase, EC 4.2.1.11
   D-Glycerate 2-phosphate <-> H2O + Phosphoenolpyruvate  (cytosol)
   Genes: WP_022697792.1

3. Pyruvate kinase, EC 2.7.1.40
   ADP + H+ + Phosphoenolpyruvate -> ATP + Pyruvate  (cytosol)
   Genes: WP_022699001.1 or WP_022699283.1

4. Fructose-bisphosphatase, EC 3.1.3.11
   D-Fructose 1,6-bisphosphate + H2O -> D-Fructose 6-phosphate + Phosphate  (cytosol)
   Genes: WP_022698012.1

5. Glucose-6-phosphate isomerase, EC 5.3.1.9
   D-Glucose 6-phosphate <-> D-Fructose 6-phosphate  (cytosol)
   Genes: WP_022698426.1

6. Glycine-cleavage complex, EC 1.8.1.4
   Nicotinamide adenine dinucleotide + Dihydrolipolprotein -> H+ + Nicotinamide adenine dinucleotide - reduced + Lipoylprotein  (cytosol)

7. PEPCK re, EC 4.1.1.32
   GTP + Oxaloacetate -> CO2 + GDP + Phosphoenolpyruvate  (cytosol)
   Genes: WP_022697276.1

8. Phosphoglycerate mutase, EC 5.4.2.12
   D-Glycerate 2-phosphate <-> 3-Phospho-D-glycerate  (cytosol)
   Genes: WP_022698362.1 or WP_022698638.1

9. Phosphoglycerate kinase, EC 2.7.2.3
   3-Phospho-D-glycerate + ATP <-> 3-Phospho-D-glyceroyl phosphate + ADP  (cytosol)
   Genes: WP_022697554.1

10. Glyceraldehyde-3-phosphate dehydrogenase, EC 1.2.1.59
   Glyceraldehyde 3-phosphate + Nicotinamide adenine dinucleotide + Phosphate <-> 3-Phospho-D-glyceroyl phosphate + H+ + Nicotinamide adenine dinucleotide - reduced  (cytosol)
   Genes: WP_022697555.1

11. Glyceraldehyde-3-phosphate dehydrogenase (NAD(P)+) (phosphorylating), EC 1.2.1.59
   3-Phospho-D-glyceroyl phosphate + H+ + Nicotinamide adenine dinucleotide phosphate - reduced -> Glyceraldehyde 3-phosphate + Nicotinamide adenine dinucleotide phosphate + Phosphate  (cytosol)
   Genes: WP_022697555.1

12. Triose-phosphate isomerase, EC 5.3.1.1
   Dihydroxyacetone phosphate <-> Glyceraldehyde 3-phosphate  (cytosol)
   Genes: WP_022697554.1 or WP_022697786.1

13. Glycogen phosphorylase
   Glycogen + Phosphate -> D-Glucose 1-phosphate  (cytosol)

14. Glucose-1-phosphate adenylyltransferase, EC 2.7.7.27
   ATP + D-Glucose 1-phosphate + H+ -> ADPglucose + Diphosphate  (cytosol)
   Genes: WP_022698869.1

15. Glycogen synthase (ADPGlc), EC 2.4.1.21
   ADPglucose -> ADP + Glycogen + H+  (cytosol)

Subsystem: Glycolysis / Gluconeogenesis